serotonin and melatonin biosynthesis

Organism: Eucalyptus grandis
Source: EgrandisCyc enzyme list, placed on PMN pathways by enzyme name (computationally predicted pathway/genome database)

Identifier: PWY-6030
Pathway class: Hormone, Neurotransmitter, and Signaling Molecule Biosynthesis
Evidence in the reference record: computational

Summary (from the reference record of this pathway):
Background Serotonin and melatonin are both derived from the amino acid L-tryptophan. Serotonin is a monoamine neurotransmitter found in the CNS and gut. In the CNS, it is causally involved in the regulation of mood, sleep, appetite, memory and learning [PMID 16615082]. Modulation of serotonin at synapses is the modus operandi of several classes of antidepressants. Serotonin in the periphery is expressed in the enterochromaffin cells of the gastrointestinal tract and regulates gut motility. Released from the enterochromaffin cells, it is taken up by platelets and plays a role in primary homeostasis and cell mediated immune responses [PMID 19630576]. Circulating serotonin derived from peripheral tissues is primarily metabolized in the liver to 5-hydroxyindole acetate, which is excreted in the urine, see serotonin degradation. Melatonin is a hormone regulating a number of different physiological functions including sleep induction, circadian rhythm, oxidative stress and immune response [PMID 9674691]. It is synthesized nocturnally in the pineal gland [PMID 20478436]. About this Pathway The biosynthesis of serotonin and melatonin utilize some common reactions starting from L-tryptophan. Tryptophan hydroxylase catalyzes the rate-limiting step of serotonin biosynthesis, the oxidation of L-tryptophan to 5-hydroxy-L-tryptophan [PMID 12379098]. The reaction, which occurs in the presence of molecular oxygen, requires tetrahydrobiopterin as a cofactor. Aromatic L-amino-acid decarboxylase is a pyridoxal 5-phosphate (PLP)-dependent enzyme that catalyzes the decarboxylation of 5-hydroxy-L-tryptophan to the indoleamine serotonin [PMID 1540578]. Serotonin N-acetyltransferase catalyzes the N-acetylation of serotonin to N-acetylserotonin, the rate-limiting step in melatonin synthesis. It is this enzyme which controls the circadian rhythm of melatonin production by the pineal gland. In all vertebrates, enzyme activity is highest at night time and activity decreases very rapidly upon exposure to light [PMID 9238858]. Rhythms in the mammalian pineal gland are set by afferent information derived from the endogenous clock in the hypothalamic suprachiasmatic nucleus (SCN). Acetylserotonin O-methyltransferase is the last enzyme of the melatonin biosynthesis pathway, catalyzing the transfer of a methyl group from S-adenosyl-L-methionine onto N-acetyl-serotonin, to produce melatonin. Melatonin levels are under strong genetic influence and have heterogeneous expression among individuals [PMID 21517957]. Abnormal melatonin synthesis has been reported as a risk factor for a variety of medical conditions, such as diabetes and psychiatric disorders [PMID 18516223].

Reactions in order:
1. (6R)-L-erythro-5,6,7,8-tetrahydrobiopterin + L-tryptophan + dioxygen => 5-hydroxy-L-tryptophan + 4a-hydroxy-L-erythro-5,6,7,8-tetrahydrobiopterin (EC 1.14.16.4; TRYPTOPHAN-5-MONOOXYGENASE-RXN)
   no enzyme is linked to this step in the database
2. 5-hydroxy-L-tryptophan + H+ => serotonin + CO2 (EC 4.1.1.28; RXN3DJ-170)
   enzyme: 5-hydroxy-L-tryptophan decarboxylase, encoded by Eucgr.A01770, Eucgr.E02461
3. acetyl-CoA + serotonin => H+ + coenzyme A + N-acetyl-serotonin (EC 2.3.1.87; RXN3DJ-35528)
   no enzyme is linked to this step in the database
4. S-adenosyl-L-methionine + N-acetyl-serotonin => H+ + S-adenosyl-L-homocysteine + melatonin (EC 2.1.1.4; ACETYLSEROTONIN-O-METHYLTRANSFERASE-RXN)
   enzyme: hydroxyindole O-methyltransferase, encoded by Eucgr.G01810, Eucgr.H00348, Eucgr.G01808, Eucgr.H00356, Eucgr.E01092, Eucgr.E03877, Eucgr.E03875, Eucgr.B01744, Eucgr.B01747, Eucgr.H00352, Eucgr.H00350

Genes (13): Eucgr.A01770, Eucgr.E02461, Eucgr.G01810, Eucgr.H00348, Eucgr.G01808, Eucgr.H00356, Eucgr.E01092, Eucgr.E03877, Eucgr.E03875, Eucgr.B01744, Eucgr.B01747, Eucgr.H00352, Eucgr.H00350
